Purine and Pyrimidine Biosynthesis in Saccharomonospora marina XMU15
Subsystem of EMBL GEMs Saccharomonospora marina XMU15, a genome-scale metabolic model of Saccharomonospora marina XMU15. It holds 22 reactions and 26 genes.
The model file names no subsystems; reactions are grouped by the subsystem or pathway that their identifiers have in BiGG, VMH, KEGG or MetaCyc, so a group may be only a fragment of its pathway.

- L-Aspartate + GTP + IMP → N6-(1,2-Dicarboxyethyl)-AMP + GDP + 2 H+ + Phosphate in the cytosol. Adenylosuccinate synthase (EC 6.3.4.4), encoded by WP_009157094.1.
- N6-(1,2-Dicarboxyethyl)-AMP ⇌ AMP + Fumarate in the cytosol. Adenylsuccinate lyase (EC 4.3.2.2), encoded by WP_009157073.1.
- (S)-2-[5-Amino-1-(5-phospho-D-ribosyl)imidazole-4-carboxamido]succinate ⇌ 5-Amino-1-(5-Phospho-D-ribosyl)imidazole-4-carboxamide + Fumarate in the cytosol. Adenylosuccinate lyase (EC 4.3.2.2), encoded by WP_009157073.1.
- 10-Formyltetrahydrofolate + 5-Amino-1-(5-Phospho-D-ribosyl)imidazole-4-carboxamide ⇌ 5-Formamido-1-(5-phospho-D-ribosyl)imidazole-4-carboxamide + 5,6,7,8-Tetrahydrofolate in the cytosol. Phosphoribosylaminoimidazolecarboxamide formyltransferase (EC 2.1.2.3), encoded by WP_050998060.1.
- H2O + IMP ⇌ 5-Formamido-1-(5-phospho-D-ribosyl)imidazole-4-carboxamide in the cytosol. IMP cyclohydrolase (EC 3.5.4.10), encoded by WP_050998060.1.
- 10-Formyltetrahydrofolate + N1-(5-Phospho-D-ribosyl)glycinamide ⇌ N2-Formyl-N1-(5-phospho-D-ribosyl)glycinamide + H+ + 5,6,7,8-Tetrahydrofolate in the cytosol. Phosphoribosylglycinamide formyltransferase (EC 2.1.2.2), encoded by WP_040926073.1.
- ATP + N2-Formyl-N1-(5-phospho-D-ribosyl)glycinamide + L-Glutamine + H2O → ADP + 2-(Formamido)-N1-(5-phospho-D-ribosyl)acetamidine + L-Glutamate + H+ + Phosphate in the cytosol. Phosphoribosylformylglycinamidine synthase (EC 6.3.5.3), encoded by WP_050998413.1 or (WP_009157066.1 and WP_040926890.1).
- ATP + 2-(Formamido)-N1-(5-phospho-D-ribosyl)acetamidine → ADP + 5-amino-1-(5-phospho-D-ribosyl)imidazole + 2 H+ + Phosphate in the cytosol. Phosphoribosylaminoimidazole synthase (EC 6.3.3.1), encoded by WP_009157014.1.
- L-Aspartate + Carbamoyl phosphate → N-Carbamoyl-L-aspartate + H+ + Phosphate in the cytosol. Aspartate carbamoyltransferase (EC 2.1.3.2), encoded by WP_009154952.1.
- (S)-Dihydroorotate + H2O ⇌ N-Carbamoyl-L-aspartate + H+ in the cytosol. Dihydroorotase (EC 3.5.2.3), encoded by WP_009154951.1.
- ATP + L-Glutamine + H2O + UTP → ADP + CTP + L-Glutamate + 2 H+ + Phosphate in the cytosol. CTP synthase (glutamine) (EC 6.3.4.2), encoded by WP_009155067.1.
- (S)-Dihydroorotate + Ubiquinone-8 → Orotate + Ubiquinol-8 in the cytosol. Dihydoorotic acid dehydrogenase (quinone8), encoded by WP_009153799.1.
- Orotidine 5'-phosphate + Diphosphate ⇌ Orotate + 5-Phospho-alpha-D-ribose 1-diphosphate in the cytosol. Orotate phosphoribosyltransferase (EC 2.4.2.10), encoded by WP_085977990.1.
- L-Glutamine + H2O + 5-Phospho-alpha-D-ribose 1-diphosphate → L-Glutamate + Diphosphate + 5-Phospho-beta-D-ribosylamine in the cytosol. Glutamine phosphoribosyldiphosphate amidotransferase (EC 2.4.2.14), encoded by WP_009155432.1 or WP_009157015.1.
- ATP + Glycine + 5-Phospho-beta-D-ribosylamine ⇌ ADP + N1-(5-Phospho-D-ribosyl)glycinamide + H+ + Phosphate in the cytosol. Phosphoribosylglycinamide synthase (EC 6.3.4.13), encoded by WP_040926896.1.
- (S)-Dihydroorotate + Menaquinone 8 → Menaquinol 8 + Orotate in the cytosol. Dihydroorotic acid (menaquinone-8), encoded by WP_009153799.1.
- (S)-Dihydroorotate + O2 → Hydrogen peroxide + Orotate in the cytosol. Dihydoorotic acid dehydrogenase  irreversible (EC 1.3.99.11), encoded by WP_009153799.1.
- H2O + IMP + NAD+ → H+ + NADH + Xanthosine 5'-phosphate in the cytosol. IMP dehydrogenase (EC 1.1.1.205), encoded by WP_009153539.1 or WP_009154614.1 or WP_050998338.1 or (WP_009152452.1 and WP_009156003.1 and WP_085977954.1).
- ATP + Ammonium + Xanthosine 5'-phosphate → AMP + GMP + 2 H+ + Diphosphate in the cytosol. GMP synthase (EC 6.3.5.2), encoded by WP_009152729.1.
- ATP + L-Glutamine + H2O + Xanthosine 5'-phosphate → AMP + L-Glutamate + GMP + 2 H+ + Diphosphate in the cytosol. GMP synthase (EC 6.3.5.2), encoded by WP_009152455.1 or WP_009152729.1.
- H+ + Orotidine 5'-phosphate → CO2 + UMP in the cytosol. Orotidine-5'-phosphate decarboxylase (EC 4.1.1.23), encoded by WP_009154947.1.
- 5-amino-1-(5-phospho-D-ribosyl)imidazole-4-carboxylate + L-Aspartate + ATP → (S)-2-[5-Amino-1-(5-phospho-D-ribosyl)imidazole-4-carboxamido]succinate + ADP + H+ + Phosphate in the cytosol. Phosphoribosylaminoimidazolesuccinocarboxamide synthase (EC 6.3.2.6), encoded by WP_009152838.1.

Genes: WP_009157073.1, WP_009157094.1, WP_050998060.1, WP_009154952.1, WP_009155067.1, WP_009153799.1, WP_009154951.1, WP_040926073.1, WP_009155432.1, WP_009157015.1, WP_009152729.1, WP_009152455.1, WP_009153539.1, WP_009154614.1, WP_050998338.1, WP_009152452.1, WP_009156003.1, WP_085977954.1, WP_009154947.1, WP_085977990.1, WP_040926896.1, WP_009157014.1, WP_009152838.1, WP_050998413.1, WP_009157066.1, WP_040926890.1